Organism: Jonquetella anthropi DSM 22815. Proteins placed by automatic annotation (unreviewed entries).

Sub-pathway: dimethylallyl diphosphate from (2E)-4-hydroxy-3-methylbutenyl diphosphate
Step 1 of 1: 4-hydroxy-3-methylbut-2-enyl diphosphate reductase (EC 1.17.7.4). Genes: ispH (JonanDRAFT_1410, H0UIM9)
  isopentenyl diphosphate + 2 oxidized [2Fe-2S]-[ferredoxin] + H2O = (2E)-4-hydroxy-3-methylbut-2-enyl diphosphate + 2 reduced [2Fe-2S]-[ferredoxin] + 2 H(+) [RHEA:24488]
  dimethylallyl diphosphate + 2 oxidized [2Fe-2S]-[ferredoxin] + H2O = (2E)-4-hydroxy-3-methylbut-2-enyl diphosphate + 2 reduced [2Fe-2S]-[ferredoxin] + 2 H(+) [RHEA:24825]

Pathway: dimethylallyl diphosphate biosynthesis (isoprenoid biosynthesis) in Jonquetella anthropi DSM 22815.
